Arginine and proline metabolism - Desulfoferula mesophila
KEGG pathway dmp00330
Organism: Desulfoferula mesophila (Prokaryotes > Bacteria > Thermodesulfobacteriota > Desulfoferula)
Genes are placed on KEGG's reference pathway by orthology. The organism may not use every step.
Class: Metabolism > Amino acid metabolism

## Proline biosynthesis, glutamate => proline (module M00015, complete in this genome)
1. L-Glutamate => L-Glutamyl 5-phosphate. ATP + L-Glutamate <=> ADP + L-Glutamyl 5-phosphate (R00239, EC 2.7.2.11). Catalysed by glutamate 5-kinase: proB (FAK_25790).
2. L-Glutamyl 5-phosphate => L-Glutamate 5-semialdehyde. L-Glutamate 5-semialdehyde + Orthophosphate + NADP+ <=> L-Glutamyl 5-phosphate + NADPH + H+ (R03313, EC 1.2.1.41). Catalysed by glutamate-5-semialdehyde dehydrogenase: proA (FAK_25800).
3. L-Glutamate 5-semialdehyde <=> (S)-1-Pyrroline-5-carboxylate. L-Glutamate 5-semialdehyde <=> (S)-1-Pyrroline-5-carboxylate + H2O (R03314). Non-enzymatic.
4. (S)-1-Pyrroline-5-carboxylate <=> L-Proline. L-Proline + NADP+ <=> (S)-1-Pyrroline-5-carboxylate + NADPH + H+ (R01251, EC 1.5.1.2). Catalysed by pyrroline-5-carboxylate reductase: proC (FAK_13810).

## Polyamine biosynthesis, arginine => agmatine => putrescine => spermidine (module M00133, partly present)
1. L-Arginine => Agmatine. L-Arginine <=> Agmatine + CO2 (R00566, EC 4.1.1.19). Catalysed by arginine decarboxylase: FAK_41160.
2. Agmatine => Putrescine. Reaction R01157. No gene is listed for this step.
3. New starting compound: S-Adenosyl-L-methionine => S-Adenosylmethioninamine. S-Adenosyl-L-methionine + H+ <=> S-Adenosylmethioninamine + CO2 (R00178, EC 4.1.1.50). Catalysed by S-adenosylmethionine decarboxylase: speD (FAK_36640).
4. S-Adenosylmethioninamine + Putrescine => Spermidine. S-Adenosylmethioninamine + Putrescine <=> 5'-Methylthioadenosine + Spermidine (R01920, EC 2.5.1.16). Catalysed by spermidine synthase: speE2 (FAK_36650).

## Further reactions
* (S)-1-Pyrroline-5-carboxylate <=> L-Proline. L-Proline + NAD+ <=> (S)-1-Pyrroline-5-carboxylate + NADH + H+ (R01248, EC 1.5.1.2). Catalysed by pyrroline-5-carboxylate reductase: proC.
* N1-(3-Aminopropyl)agmatine => Urea + Spermidine. N1-(3-Aminopropyl)agmatine + H2O <=> Spermidine + Urea (R10347, EC 3.5.3.24). Catalysed by N1-aminopropylagmatine ureohydrolase: FAK_41170.
* Creatinine <=> Creatine. Creatinine + H2O <=> Creatine (R01884, EC 3.5.2.10). Catalysed by creatinine amidohydrolase: FAK_40630.
* L-1-Pyrroline-3-hydroxy-5-carboxylate => Hydroxyproline. Hydroxyproline + NAD+ <=> L-1-Pyrroline-3-hydroxy-5-carboxylate + NADH + H+ (R03291, EC 1.5.1.2). Catalysed by pyrroline-5-carboxylate reductase: proC.
* L-1-Pyrroline-3-hydroxy-5-carboxylate => Hydroxyproline. Hydroxyproline + NADP+ <=> L-1-Pyrroline-3-hydroxy-5-carboxylate + NADPH + H+ (R03293, EC 1.5.1.2). Catalysed by pyrroline-5-carboxylate reductase: proC.
* L-erythro-4-Hydroxyglutamate => (4R)-4-Hydroxy-2-oxoglutarate. L-erythro-4-Hydroxyglutamate + 2-Oxoglutarate <=> (4R)-4-Hydroxy-2-oxoglutarate + L-Glutamate (R05052, EC 2.6.1.1). Catalysed by aspartate aminotransferase: FAK_22900; aspartate aminotransferase: FAK_19320.

## Modules complete in this genome
* Proline biosynthesis, glutamate => proline (M00015)
